Cellular respiration > oxidative phosphorylation > ATP synthase complex > assembly > chaperone (ATP12)
Coffea canephora, MapMan bin assignment (PLAZA 5.0)

Identifier: 2.4.6.3.3
Parent bin: Cellular respiration > oxidative phosphorylation > ATP synthase complex > assembly

Genes assigned to this bin (2):
- Cc06_g20980
- Cc07_g00300
